Phosphatidylethanolamine biosynthesis in Methylomonas koyamae

Class: Phospholipid metabolism. Proteins placed by automatic annotation (unreviewed entries).

Sub-pathway: phosphatidylethanolamine from CDP-diacylglycerol
Step 2 of 2: phosphatidylserine decarboxylase (EC 4.1.1.65). Genes: psd (A1355_21840, A0A177NZ13)
  a 1,2-diacyl-sn-glycero-3-phospho-L-serine + H(+) = a 1,2-diacyl-sn-glycero-3-phosphoethanolamine + CO2 [RHEA:20828]
